Organism: Botryotinia convoluta. Proteins placed by automatic annotation (unreviewed entries).

Sub-pathway: CTP from cytidine
Step 1 of 3: uridine/cytidine kinase (EC 2.7.1.48). Genes: BCON_0001g00580 (A0A4Z1J9E6)
  cytidine + ATP = CMP + ADP + H(+) [RHEA:24674]
  uridine + ATP = UMP + ADP + H(+) [RHEA:16825]

Pathway: CTP biosynthesis via salvage pathway (pyrimidine metabolism) in Botryotinia convoluta.
